Pathway: Secondary bile acid biosynthesis - Vibrio alfacsensis
KEGG pathway vaf00121
Organism: Vibrio alfacsensis (Prokaryotes > Bacteria > other Gammaproteobacteria > Vibrio)
Projected from a reference pathway through KEGG orthologs, so not all of it need apply to this organism.
Class: Metabolism > Lipid metabolism

[Genes]
* D1115_07550: linear amide C-N hydrolase [K01442; EC 3.5.1.24]
